Organism: Pseudorhizobium flavum. Proteins placed by automatic annotation (unreviewed entries).

Sub-pathway: menaquinol from 1,4-dihydroxy-2-naphthoate
Step 2 of 2: demethylmenaquinone methyltransferase (EC 2.1.1.163); 2-methoxy-6-polyprenyl-1,4-benzoquinol methylase (EC 2.1.1.201). Genes: ubiE (HNQ75_001627, A0A7X0DE14)
  a 2-demethylmenaquinol + S-adenosyl-L-methionine = a menaquinol + S-adenosyl-L-homocysteine + H(+) [RHEA:42640]
  a 2-methoxy-6-(all-trans-polyprenyl)benzene-1,4-diol + S-adenosyl-L-methionine = a 5-methoxy-2-methyl-3-(all-trans-polyprenyl)benzene-1,4-diol + S-adenosyl-L-homocysteine + H(+) [RHEA:28286]

Not placed at a step:
Member: 1,4-dihydroxy-2-naphthoyl-CoA synthase (EC 4.1.3.36). Genes: menB (HNQ75_003916, A0A7W9Z0R2), menB (HNQ75_003966, A0A7W9Z0V4)
  2-succinylbenzoyl-CoA + H(+) = 1,4-dihydroxy-2-naphthoyl-CoA + H2O [RHEA:26562]

Pathway: menaquinone biosynthesis (quinol/quinone metabolism) in Pseudorhizobium flavum.
